L-arginine biosynthesis in Levilactobacillus namurensis DSM 19117

Class: Amino-acid biosynthesis. Proteins placed by automatic annotation (unreviewed entries).

Sub-pathway: carbamoyl phosphate from bicarbonate
Step 1 of 1: carbamoyl-phosphate synthase (glutamine-hydrolyzing) (EC 6.3.5.5). Genes: carA (FD30_GL000663, A0A0R1K0R1)
  hydrogencarbonate + L-glutamine + 2 ATP + H2O = carbamoyl phosphate + L-glutamate + 2 ADP + phosphate + 2 H(+) [RHEA:18633]
  L-glutamine + H2O = L-glutamate + NH4(+) [RHEA:15889]

Not placed at a step:
Other members. Genes: argR (FD30_GL000159, A0A0R1JQV5), argR (FD30_GL000541, A0A0R1K1Z4)
